MapMan bin: Cellular respiration > pyruvate oxidation > mitochondrial pyruvate dehydrogenase complex > regulation
Species: Cucumis sativus
Database: MapMan bin assignment (MapMan store resource 536)
Identifier: 2.2.1.4
Parent bin: Cellular respiration > pyruvate oxidation > mitochondrial pyruvate dehydrogenase complex
Child terms with annotated genes: Cellular respiration > pyruvate oxidation > mitochondrial pyruvate dehydrogenase complex > regulation > pyruvate dehydrogenase kinase (2)

Cellular respiration > pyruvate oxidation > mitochondrial pyruvate dehydrogenase complex > regulation > pyruvate dehydrogenase kinase (2):
csav3_3g015500, csav3_4g025780
